Mannose type O-glycan biosynthesis - Streptomyces goshikiensis
KEGG pathway sgk00515
Organism: Streptomyces goshikiensis (Prokaryotes > Bacteria > Actinomycetota > Streptomyces)
Derived from the reference map by orthology, which does not show that the pathway is active here.
Class: Metabolism > Glycan biosynthesis and metabolism

## Reactions
  Dolichyl phosphate D-mannose + [Protein]-L-serine => (Man)1 (Ser/Thr)1. Dolichyl phosphate D-mannose + [Protein]-L-serine <=> Dolichyl phosphate + G13027 (R07620, EC 2.4.1.109). Catalysed by dolichyl-phosphate-mannose-protein mannosyltransferase: PET44_13620.
